AGORA2 Bacteroides uniformis ERR2230139: Purine catabolism
Organism: Bacteroides uniformis ERR2230139
8 reactions and 7 genes.

1. 5aizc decarboxylase, EC 4.1.1.21
   5-amino-1-(5-phospho-D-ribosyl)imidazole-4-carboxylate + H+ => 5-amino-1-(5-phospho-D-ribosyl)imidazole + CO2  (cytosol)
   Genes: (unknown gene and ERR2230139.contigs.RAST.CDS.3910) or ERR2230139.contigs.RAST.CDS.3910

2. 5-Nucleotidase (IMP), EC 3.1.3.5, 3.1.3.99
   H2O + IMP => Inosine + phosphate  (cytosol)
   Genes: ERR2230139.contigs.RAST.CDS.4176 or ERR2230139.contigs.RAST.CDS.2496 or ERR2230139.contigs.RAST.CDS.4177

3. Purine-Nucleoside Phosphorylase (Inosine), EC 2.4.2.1, 2.4.2.15
   Inosine + phosphate <=> Hypoxanthine + alpha-D-Ribose 1-phosphate  (cytosol)
   Genes: ERR2230139.contigs.RAST.CDS.18 or ERR2230139.contigs.RAST.CDS.1348

4. Purine-Nucleoside Phosphorylase (Deoxyinosine), EC 2.4.2.1, 2.4.2.4
   Deoxyinosine + phosphate <=> 2-Deoxy-D-ribose 1-phosphate + Hypoxanthine  (cytosol)
   Genes: ERR2230139.contigs.RAST.CDS.18 or ERR2230139.contigs.RAST.CDS.1348

5. Purine-Nucleoside Phosphorylase (Deoxyadenosine), EC 2.4.2.1
   2-deoxyadenosine + phosphate <=> 2-Deoxy-D-ribose 1-phosphate + Adenine  (cytosol)
   Genes: ERR2230139.contigs.RAST.CDS.18 or ERR2230139.contigs.RAST.CDS.1348

6. Purine-Nucleoside Phosphorylase (Deoxyguanosine), EC 2.4.2.1, 2.4.2.4
   Deoxyguanosine + phosphate <=> 2-Deoxy-D-ribose 1-phosphate + Guanine  (cytosol)
   Genes: ERR2230139.contigs.RAST.CDS.18 or ERR2230139.contigs.RAST.CDS.1348

7. Purine-Nucleoside Phosphorylase (Guanosine), EC 2.4.2.1, 2.4.2.15
   Guanosine + phosphate <=> Guanine + alpha-D-Ribose 1-phosphate  (cytosol)
   Genes: ERR2230139.contigs.RAST.CDS.18 or ERR2230139.contigs.RAST.CDS.1348

8. Xanthine phosphoribosyltransferase, reversible, EC 2.4.2.22, 2.4.2.8
   Diphosphate + Xanthosine 5-phosphate <=> 5-Phospho-alpha-D-ribose 1-diphosphate + Xanthine  (cytosol)
   Genes: ERR2230139.contigs.RAST.CDS.2909

Genes: ERR2230139.contigs.RAST.CDS.3910, ERR2230139.contigs.RAST.CDS.4176, ERR2230139.contigs.RAST.CDS.2496, ERR2230139.contigs.RAST.CDS.4177, ERR2230139.contigs.RAST.CDS.18, ERR2230139.contigs.RAST.CDS.1348, ERR2230139.contigs.RAST.CDS.2909